Peptidoglycan recycling in Aquirufa rosea

Class: Cell wall biogenesis. Proteins placed by automatic annotation (unreviewed entries).

Member: anhydro-N-acetylmuramic acid kinase (EC 2.7.1.170). Genes: anmK (ESB04_06155, A0A4V1M5H7)
  1,6-anhydro-N-acetyl-beta-muramate + ATP + H2O = N-acetyl-D-muramate 6-phosphate + ADP + H(+) [RHEA:24952]
